Coenzyme A biosynthesis in Spiribacter salilacus

Class: Cofactor biosynthesis. Proteins placed by automatic annotation (unreviewed entries).

Sub-pathway: CoA from (R)-pantothenate
Step 1 of 5: pantothenate kinase (EC 2.7.1.33). Genes: coaX (GH984_09345, A0A6N7QX51)
  (R)-pantothenate + ATP = (R)-4'-phosphopantothenate + ADP + H(+) [RHEA:16373]
Step 3 of 5: phosphopantothenoylcysteine decarboxylase (EC 4.1.1.36); phosphopantothenate--cysteine ligase (CTP) (EC 6.3.2.5). Genes: coaBC (GH984_05380, A0A6N7QRT0)
  N-[(R)-4-phosphopantothenoyl]-L-cysteine + H(+) = (R)-4'-phosphopantetheine + CO2 [RHEA:16793]
  (R)-4'-phosphopantothenate + L-cysteine + CTP = N-[(R)-4-phosphopantothenoyl]-L-cysteine + CMP + diphosphate + H(+) [RHEA:19397]
Step 4 of 5: pantetheine-phosphate adenylyltransferase (EC 2.7.7.3). Genes: coaD (GH984_05335, A0A6N7QZP6)
  (R)-4'-phosphopantetheine + ATP + H(+) = 3'-dephospho-CoA + diphosphate [RHEA:19801]
Step 5 of 5: dephospho-CoA kinase (EC 2.7.1.24). Genes: coaE (GH984_08195, A0A6N7QQ67)
  3'-dephospho-CoA + ATP = ADP + CoA + H(+) [RHEA:18245]
